Organism: Zonotrichia albicollis. Proteins placed by automatic annotation (unreviewed entries).

Member: trimethyllysine dioxygenase (EC 1.14.11.8). Genes: TMLHE (A0A8D2N2Y4)
  N(6),N(6),N(6)-trimethyl-L-lysine + 2-oxoglutarate + O2 = (3S)-3-hydroxy-N(6),N(6),N(6)-trimethyl-L-lysine + succinate + CO2 [RHEA:14181]
Other members. Genes: BBOX1 (A0A8D2QGJ8)

Pathway: carnitine biosynthesis (amine and polyamine biosynthesis) in Zonotrichia albicollis.
